# Multi-process regulation > Rop-GTPase regulatory system > RopGEF guanine nucleotide exchange factor activities > exchange factor (DHR2)

Organism: Lotus japonicus
Source: MapMan bin assignment (PLAZA 5.0)

Genes assigned to this bin (1):
- Lj3g0024547

Identifier: 27.4.3.2
Parent bin: Multi-process regulation > Rop-GTPase regulatory system > RopGEF guanine nucleotide exchange factor activities
